Pathway: Monobactam biosynthesis - Clostridioides difficile 630
KEGG pathway cdf00261
Organism: Clostridioides difficile 630 (Prokaryotes > Bacteria > Clostridia > Clostridioides)
Genes are placed on KEGG's reference pathway by orthology. The organism may not use every step.
Class: Metabolism > Biosynthesis of other secondary metabolites

[Reactions]
  L-Aspartate => 4-Phospho-L-aspartate. ATP + L-Aspartate <=> ADP + 4-Phospho-L-aspartate (R00480, EC 2.7.2.4). Catalysed by aspartate kinase: lysC (CD630_20540), dapG (CD630_13220).
  Pyruvate + L-Aspartate 4-semialdehyde => (2S,4S)-4-Hydroxy-2,3,4,5-tetrahydrodipicolinate. L-Aspartate 4-semialdehyde + Pyruvate <=> (2S,4S)-4-Hydroxy-2,3,4,5-tetrahydrodipicolinate + H2O (R10147, EC 4.3.3.7). Catalysed by 4-hydroxy-tetrahydrodipicolinate synthase: dapA2 (CD630_32230), dapA4 (CD630_36270), dapA3 (CD630_32250).
  (2S,4S)-4-Hydroxy-2,3,4,5-tetrahydrodipicolinate => 2,3,4,5-Tetrahydrodipicolinate. 2,3,4,5-Tetrahydrodipicolinate + NAD+ + H2O <=> (2S,4S)-4-Hydroxy-2,3,4,5-tetrahydrodipicolinate + NADH + H+ (R04198, EC 1.17.1.8). Catalysed by 4-hydroxy-tetrahydrodipicolinate reductase: dapB1 (CD630_32260), dapB2 (CD630_32290).
  (2S,4S)-4-Hydroxy-2,3,4,5-tetrahydrodipicolinate => 2,3,4,5-Tetrahydrodipicolinate. 2,3,4,5-Tetrahydrodipicolinate + NADP+ + H2O <=> (2S,4S)-4-Hydroxy-2,3,4,5-tetrahydrodipicolinate + NADPH + H+ (R04199, EC 1.17.1.8). Catalysed by 4-hydroxy-tetrahydrodipicolinate reductase: dapB1, dapB2.

[Other genes on the map]
  asd (CD630_32240): Aspartate-semialdehyde dehydrogenase [K00133; EC 1.2.1.11]
